# Pentose and glucuronate interconversions - Limihaloglobus sulfuriphilus
KEGG pathway pbas00040
Organism: Limihaloglobus sulfuriphilus (Prokaryotes > Bacteria > Planctomycetota > Limihaloglobus)
The steps and any description are KEGG's general ones. This genome's genes are matched to them by orthology.
Only part of this genome's gene assignments is listed here.
Class: Metabolism > Carbohydrate metabolism

Reactions
UDP-glucose <=> UDP-glucuronate. UDP-glucose + H2O + 2 NAD+ <=> UDP-glucuronate + 2 NADH + 2 H+ (R00286, EC 1.1.1.22). Catalysed by UDPglucose 6-dehydrogenase: tuaD (SMSP2_01691).
D-Glucuronate <=> L-Gulonate. L-Gulonate + NADP+ <=> D-Glucuronate + NADPH + H+ (R01481, EC 1.1.1.2). Catalysed by alcohol dehydrogenase (NADP+): dkgA (SMSP2_00412).
Xylitol <=> D-Xylulose. Xylitol + NAD+ <=> D-Xylulose + NADH + H+ (R01896, EC 1.1.1.14). Catalysed by L-iditol 2-dehydrogenase: gutB (SMSP2_01033).
D-Xylulose <=> D-Xylulose 5-phosphate. ATP + D-Xylulose <=> ADP + D-Xylulose 5-phosphate (R01639, EC 2.7.1.17). Catalysed by xylulokinase: xylB (SMSP2_01196).
D-Galacturonate => L-Galactonate. L-Galactonate + NADP+ <=> D-Galacturonate + NADPH + H+ (R07676, EC 1.1.1.-). Catalysed by D-galacturonate reductase: ydgJ_2 (SMSP2_02761).
D-Galacturonate => L-Galactonate. L-Galactonate + NAD+ <=> D-Galacturonate + NADH + H+ (R10565, EC 1.1.1.-). Catalysed by D-galacturonate reductase: ydgJ_2.
D-Glucuronate <=> D-Fructuronate (R01482, EC 5.3.1.12). Catalysed by glucuronate isomerase: uxaC (SMSP2_02678).
D-Galacturonate <=> D-Tagaturonate (R01983, EC 5.3.1.12). Catalysed by glucuronate isomerase: uxaC.
L-Xylulose <=> L-Xylulose 1-phosphate. ATP + L-Xylulose <=> ADP + L-Xylulose 1-phosphate (R01902, EC 2.7.1.5). Catalysed by rhamnulokinase: rhaB (SMSP2_00410).
4-(4-Deoxy-alpha-D-gluc-4-enuronosyl)-D-galacturonate => 5-Dehydro-4-deoxy-D-glucuronate. 4-(4-Deoxy-alpha-D-gluc-4-enuronosyl)-D-galacturonate <=> 2 5-Dehydro-4-deoxy-D-glucuronate (R04382, EC 4.2.2.6). Catalysed by oligogalacturonide lyase: ogl (SMSP2_01318).
Digalacturonate => 4-Deoxy-L-threo-hex-4-enopyranuronate. Digalacturonate <=> 4-Deoxy-L-threo-hex-4-enopyranuronate + D-Galacturonate (R13198, EC 4.2.2.6). Catalysed by oligogalacturonide lyase: ogl.
D-Ribulose 5-phosphate <=> D-Xylulose 5-phosphate (R01529, EC 5.1.3.1). Catalysed by ribulose-phosphate 3-epimerase: rpe (SMSP2_01637).
D-Arabinose <=> D-Ribulose (R01577, EC 5.3.1.3). Catalysed by L-fucose/D-arabinose isomerase: fucI (SMSP2_02093).
D-Ribulose <=> D-Ribulose 5-phosphate. ATP + D-Ribulose <=> ADP + D-Ribulose 5-phosphate (R01526, EC 2.7.1.16). Catalysed by L-ribulokinase: araB (SMSP2_01835).
L-Ribulose <=> L-Ribulose 5-phosphate. ATP + L-Ribulose <=> ADP + L-Ribulose 5-phosphate (R02439, EC 2.7.1.16). Catalysed by L-ribulokinase: araB.
L-Ribulose 5-phosphate <=> L-Xylulose 5-phosphate (R03244, EC 5.1.3.22). Catalysed by L-ribulose-5-phosphate 3-epimerase: SMSP2_00355.
L-Ribulose 5-phosphate <=> D-Xylulose 5-phosphate (R05850, EC 5.1.3.4). Catalysed by L-ribulose-5-phosphate 4-epimerase: ulaF (SMSP2_01836).
